Biotin biosynthesis in Thermaerobacillus caldiproteolyticus

Class: Cofactor biosynthesis. Proteins placed by automatic annotation (unreviewed entries).

Sub-pathway: 7,8-diaminononanoate from 8-amino-7-oxononanoate (SAM route)
Step 1 of 1: adenosylmethionine--8-amino-7-oxononanoate transaminase (EC 2.6.1.62). Genes: bioA (HNR31_002470, A0A7W0BZJ7)
  (8S)-8-amino-7-oxononanoate + S-adenosyl-L-methionine = S-adenosyl-4-methylsulfanyl-2-oxobutanoate + (7R,8S)-7,8-diammoniononanoate [RHEA:16861]

Sub-pathway: biotin from 7,8-diaminononanoate
Step 1 of 2: dethiobiotin synthase (EC 6.3.3.3). Genes: bioD (HNR31_002471, A0A7W0C0I3)
  (7R,8S)-7,8-diammoniononanoate + CO2 + ATP = (4R,5S)-dethiobiotin + ADP + phosphate + 3 H(+) [RHEA:15805]
  (7R,8S)-8-amino-7-(carboxyamino)nonanoate + ATP = (4R,5S)-dethiobiotin + ADP + phosphate + H(+) [RHEA:63684]
Step 2 of 2: biotin synthase (EC 2.8.1.6). Genes: bioB (HNR31_002254, A0A7W0BY96)
  (4R,5S)-dethiobiotin + (sulfur carrier)-SH + 2 reduced [2Fe-2S]-[ferredoxin] + 2 S-adenosyl-L-methionine = (sulfur carrier)-H + biotin + 2 5'-deoxyadenosine + 2 L-methionine + 2 oxidized [2Fe-2S]-[ferredoxin] [RHEA:22060]

Not placed at a step:
Member: 8-amino-7-oxononanoate synthase (EC 2.3.1.47). Genes: HNR31_001895 (A0A7V9Z6S2)
  6-carboxyhexanoyl-[ACP] + L-alanine + H(+) = (8S)-8-amino-7-oxononanoate + holo-[ACP] + CO2 [RHEA:42288]
